L-threonine biosynthesis in Candidatus Xianfuyuplasma coldseepsis

Class: Amino-acid biosynthesis. Proteins placed by automatic annotation (unreviewed entries).

Sub-pathway: L-threonine from L-aspartate
Step 1 of 5: aspartate kinase (EC 2.7.2.4); homoserine dehydrogenase (EC 1.1.1.3). Genes: G4Z02_00990 (A0A7L7KQ93)
  L-aspartate + ATP = 4-phospho-L-aspartate + ADP [RHEA:23776]
  L-homoserine + NADP(+) = L-aspartate 4-semialdehyde + NADPH + H(+) [RHEA:15761]
Step 2 of 5: aspartate-semialdehyde dehydrogenase (EC 1.2.1.11). Genes: asd (G4Z02_02110, A0A7L7KQN3)
  L-aspartate 4-semialdehyde + phosphate + NADP(+) = 4-phospho-L-aspartate + NADPH + H(+) [RHEA:24284]
Step 4 of 5: homoserine kinase (EC 2.7.1.39). Genes: thrB (G4Z02_00985, A0A7L7KPA9)
  L-homoserine + ATP = O-phospho-L-homoserine + ADP + H(+) [RHEA:13985]
